(S)-allantoin degradation in Bifiguratus adelaidae

Class: Nitrogen metabolism. Proteins placed by automatic annotation (unreviewed entries).

Sub-pathway: allantoate from (S)-allantoin
Step 1 of 1: allantoinase (EC 3.5.2.5). Genes: BZG36_01152 (A0A261Y5Y8)
  (S)-allantoin + H2O = allantoate + H(+) [RHEA:17029]
